Organism: Malurus cyaneus samueli. Proteins placed by automatic annotation (unreviewed entries).

Other members. Genes: ENSMCSG00000000595.1 (A0A8C5T3M0)

Pathway: N(7)-methylguanine-tRNA biosynthesis (trna modification) in Malurus cyaneus samueli.
